# mTOR signaling pathway - Bombyx mori (domestic silkworm)
KEGG pathway bmor04150
Organism: Bombyx mori (domestic silkworm) (Eukaryotes > Animals > Insects > Lepidoptera)
Genes are placed on KEGG's reference pathway by orthology. The organism may not use every step.
Class: Environmental Information Processing > Signal transduction

The mammalian (mechanistic) target of rapamycin (mTOR) is a highly conserved serine/threonine protein kinase, which exists in two complexes termed mTOR complex 1 (mTORC1) and 2 (mTORC2). mTORC1 contains mTOR, Raptor, PRAS40, Deptor, mLST8, Tel2 and Tti1. mTORC1 is activated by the presence of growth factors, amino acids, energy status, stress and oxygen levels to regulate several biological processes, including lipid metabolism, autophagy, protein synthesis and ribosome biogenesis. On the other hand, mTORC2, which consists of mTOR, mSin1, Rictor, Protor, Deptor, mLST8, Tel2 and Tti1, responds to growth factors and controls cytoskeletal organization, metabolism and survival.

Interactions and regulation (reference wiring, genes placed by orthology):
- mio group (mio, Nup44A, Wdr24, Wdr59, Sec13) inhibits Iml1 group (Iml1, Nprl3, 101736611 [NPRL2], 101743877 [NPRL2]).
- Iml1 group inhibits RagA-B.
- RagA-B binds RagC-D.
- mnd/JhI-21/101746325 [SLC7A5] binds CD98hc.
- AMP activates AMPKalpha.
- AMPKalpha activates the complex of Tsc1/gig + TBC1d7 by phosphorylation.
- AMPKalpha inhibits mTor/TOR1 by phosphorylation.
- The complex of Tsc1/gig + TBC1d7 inhibits Rheb.
- Rheb activates mTor/TOR1.
- mTor/TOR1 binds Lst8, raptor and Tti1.
- mTor/TOR1 activates CLIP-190, Lpin and S6k by phosphorylation.
- mTor/TOR1 inhibits Atg1 by phosphorylation.
- S6k activates eIF4B and RpS6 by phosphorylation.
- The complex of Lkb1 + Stlk + Mo25 activates AMPKalpha by phosphorylation.
- 101736087 [SLC38A9] activates Lamtor2 group (Lamtor2, Lamtor3, Lamtor4, Lamtor5).
- Lamtor2 group activates the complex of RagA-B + RagC-D.
- The complex of RagA-B + RagC-D activates mTor/TOR1.
- Vha55 group (Vha55, Vha44, Vha26, Vha14-1, Vha13, VhaSFD, 100037424 [ATPeV1A], 733120 [ATPeV1D], 692984 [ATPeV1D]) activates Lamtor2 group.
- 101745586 [FNIP2] binds BHD.
- The complex of BHD + 101745586 [FNIP2] activates the complex of RagA-B + RagC-D.
- 101741790 [SKP2] inhibits RagA-B by ubiquitination.
- wg group (wg, Wnt6, Wnt2, Wnt4, Wnt10, 101735411 [WNT4], 101739064 [WNT5], 101744696 [WNT11]) activates the complex of fz/fz4/fz2 + arr.
- The complex of fz/fz4/fz2 + arr activates dsh.
- dsh inhibits sgg.
- sgg activates the complex of Tsc1/gig + TBC1d7 by phosphorylation.
- fz/fz4/fz2 binds arr.
- IKKbeta inhibits the complex of Tsc1/gig + TBC1d7 by phosphorylation.
- Pten inhibits Phosphatidylinositol-3,4,5-trisphosphate by phosphorylation.
- Phosphatidylinositol-3,4,5-trisphosphate activates Pdk1.
- Pdk1 activates Akt by phosphorylation.
- Akt inhibits the complex of Tsc1/gig + TBC1d7 by phosphorylation.
- Igflp group (Igflp, Bbx-b5, Bbx-c2, Bbx-b8, Bbx-b3, Bbx-a4, Bbx-b6, Bbx-b1, Bbx-b7, Bbx-a3, Bbx-e1, Bbx-a7, BmILP, Bbx-f1, Bbx-g1, Bbx-b4, Bbx-a10, Bbx-b10, Bbx-b11, 101741759 [INS], 110386649 [INS], 101736783 [INS]) activates InR.
- InR activates drk and chico.
- drk activates Sos.
- Sos activates Ras85D.
- Ras85D activates raf.
- raf activates Dsor1 by phosphorylation.
- Dsor1 activates rl by phosphorylation.
- rl activates S6kII by phosphorylation.
- rl inhibits the complex of Tsc1/gig + TBC1d7 by phosphorylation.
- S6kII inhibits the complex of Tsc1/gig + TBC1d7 by phosphorylation.
- chico activates Pi3K92E/Pi3K21B by phosphorylation.
- Pi3K92E/Pi3K21B activates Phosphatidylinositol-3,4,5-trisphosphate.
- Pi3K92E/Pi3K21B activates mTor/TOR1 by phosphorylation.
- mTor/TOR1 binds rictor.
- mTor/TOR1 activates Rho1 and Pkc53E by phosphorylation.
- rictor binds Sin1.
- S6k inhibits chico by phosphorylation.

Genes:
- mnd (101739980): large neutral amino acids transporter small subunit 1 [K13780]
- 101746325: Y+L amino acid transporter 2 isoform X1 [K13780]
- JhI-21 (101739424): large neutral amino acids transporter small subunit 2 isoform X1 [K13780]
- CD98hc (101742323): uncharacterized protein LOC101742323 isoform X1 [K06519]
- 101736087: sodium-coupled neutral amino acid transporter 9 isoform X1 [K14995]
- 100037424: vacuolar ATP synthase catalytic subunit A [K02145; EC 7.1.2.2]
- Vha55 (100037422): vacuolar ATP synthase subunit B [K02147]
- Vha44 (692828): vacuolar ATPase subunit C [K02148]
- 733120: vacuolar ATP synthase subunit D [K02149]
- 692984: vacuolar ATP synthase subunit D [K02149]
- Vha26 (732990): vacuolar ATP synthase subunit E [K02150]
- Vha14-1 (732987): vacuolar ATP synthase subunit F [K02151]
- Vha13 (692985): vacuolar ATP synthase subunit G [K02152]
- VhaSFD (733031): vacuolar ATP synthase subunit H [K02144]
- Lamtor2 (693106): roadblock domain-containing protein 3 [K20398]
- Lamtor3 (101744073): ragulator complex protein LAMTOR3 homolog [K04370]
- Lamtor4 (101742661): ragulator complex protein LAMTOR4 homolog [K20399]
- Lamtor5 (101746912): ragulator complex protein LAMTOR5 [K16344]
- BHD (101741932): folliculin isoform X1 [K09594]
- 101745586: folliculin-interacting protein 2 isoform X1 [K20401]
- RagA-B (101742921): ras-related GTP-binding protein A [K16185]
- RagC-D (100379191): ras-related GTP-binding protein [K16186]
- mio (101744741): GATOR complex protein MIOS [K20407]
- Nup44A (732957): sec13-like protein [K14299]
- Wdr24 (119628809): GATOR complex protein WDR24 isoform X1 [K20408]
- Wdr59 (101746492): GATOR complex protein WDR59 isoform X4 [K20409]
- Sec13 (101741617): protein SEC13 homolog [K14004]
- Iml1 (101742243): GATOR complex protein Iml1 isoform X1 [K20404]
- 101736611: GATOR complex protein NPRL2 [K20405]
- 101743877: GATOR complex protein NPRL2 isoform X2 [K20405]
- Nprl3 (101736536): GATOR complex protein NPRL3 isoform X1 [K20406]
- 101741790: S-phase kinase-associated protein 2 [K03875]
- raptor (100463495): regulatory-associated protein of TOR [K07204]
- mTor (100431180): target of rapamycin isoform 2 [K07203; EC 2.7.11.1]
- TOR1 (100431179): target of rapamycin isoform 1 [K07203; EC 2.7.11.1]
- Lst8 (101740945): target of rapamycin complex subunit lst8 isoform X2 [K08266]
- Tti1 (101735592): TELO2-interacting protein 1 homolog isoform X1 [K20403]
- CLIP-190 (101739189): CAP-Gly domain-containing linker protein 1 isoform X1 [K10421]
- Lpin (101745494): phosphatidate phosphatase LPIN2 isoform X3 [K15728; EC 3.1.3.4]
- Atg1 (101745443): serine/threonine-protein kinase ULK1 [K08269; EC 2.7.11.1]
- eIF4EHP (100037428): eukaryotic initiation factor 4E-2 [K03259]
- 732913: mRNA cap-binding protein eIF4E [K03259]
- 100037427: eukaryotic initiation factor 4E-1 [K03259]
- S6k (100174852): ribosomal protein S6 kinase [K04688; EC 2.7.11.1]
- eIF4B (778479): eukaryotic initiation factor 4B protein [K03258]
- RpS6 (732855): ribosomal protein S6 [K02991]
- Stlk (101743943): STE20-related kinase adapter protein alpha [K08271]
- Lkb1 (100145906): serine/threonine kinase LKB1 [K07298; EC 2.7.11.1]
- Mo25 (101742902): protein Mo25 [K08272]
- AMPKalpha (100101222): AMP-activated protein kinase [K07198; EC 2.7.11.31]
- Tsc1 (101739907): hamartin [K07206]
- gig (101745506): tuberin isoform X1 [K07207]
- TBC1d7 (101745446): TBC1 domain family member 7 [K20396]
- Rheb (100127024): ras-related GTP binding protein [K07208]
- wg (692745): protein Wnt-1 precursor [K03209]
- 101735411: protein Wnt-1 isoform X1 [K00408]
- 101739064: protein Wnt-5b [K00444]
- Wnt6 (101741216): protein Wnt-6 [K00445]
- Wnt2 (101740841): protein Wnt-7b isoform X1 [K00572]
- Wnt4 (101738490): protein Wnt-4 [K01064]
- Wnt10 (101741036): protein Wnt-10b [K01357]
- 101744696: protein Wnt-11b [K01384]
- fz (101740238): frizzled-7-B [K02432]
- fz4 (101742593): frizzled-4 [K02354]
- fz2 (101740097): frizzled-2 isoform X2 [K02375]
- arr (101738889): low-density lipoprotein receptor-related protein 6 [K03068]
- dsh (101740539): segment polarity protein dishevelled [K02353]
- sgg (100862751): glycogen synthase kinase-3 beta isoform X6 [K03083; EC 2.7.11.26]
- IKKbeta (101747125): inhibitor of nuclear factor kappa-B kinase subunit beta [K07209; EC 2.7.11.10]
- 101741759: bombyxin A-3 homolog isoform X1 [K04526]
- Bbx-a4 (100169657): bombyxin A-4 precursor [K04526]
- Bbx-b6 (100169723): bombyxin B-6 precursor [K04526]
- Bbx-b1 (100169719): bombyxin B-1 precursor [K04526]
- Bbx-b7 (100169716): bombyxin B-7 precursor [K04526]
- Bbx-a3 (100169712): bombyxin A-3 precursor [K04526]
- Bbx-e1 (100146109): bombyxin E-1 precursor [K04526]
- Bbx-a7 (100169708): bombyxin A-7 precursor [K04526]
- BmILP (100653512): insulin-like peptide precursor [K04526]
- Bbx-f1 (100146110): bombyxin F-1 precursor [K04526]
- Bbx-g1 (100169726): bombyxin G-1 precursor [K04526]
- 110386649: bombyxin B-3-like [K04526]
- Bbx-b4 (100169720): bombyxin B-4 precursor [K04526]
- 101736783: bombyxin A-1 [K04526]
- Bbx-a10 (100169707): bombyxin A-10 precursor [K05459]
- Bbx-b10 (100169715): bombyxin B-10 precursor [K05459]
- Igflp (100270769): IGF-like peptide precursor [K05459]
- Bbx-b5 (100169724): bombyxin B-5 precursor [K05459]
- Bbx-c2 (100147697): bombyxin C-2 precursor [K05459]
- Bbx-b8 (100169718): bombyxin B-8 precursor [K05459]
- Bbx-b3 (100169722): bombyxin B-12 precursor [K05459]
- Bbx-b11 (100169656): bombyxin B-11 precursor [K05459]
- InR (692560): insulin receptor precursor [K04527; EC 2.7.10.1]
- drk (100862763): DRK protein [K04364]
- Sos (101736570): protein son of sevenless isoform X1 [K03099]
- Ras85D (692520): ras-like protein 1 [K07827]
- raf (100529216): raf kinase, effector of Ras [K04365; EC 2.7.11.1]
- Dsor1 (692467): MAP kinse-ERK kinase [K04368; EC 2.7.12.2]
- rl (692466): extracellular regulated MAP kinase [K04371; EC 2.7.11.24]
- S6kII (100529213): ribosomal protein S6 kinase, 90 kDa [K04373; EC 2.7.11.1]
- chico (101745072): uncharacterized protein LOC101745072 isoform X1 [K16172]
- Pi3K21B (100158253): phosphatidylinositol 3-kinase 60 [K02649]
- Pi3K92E (101741278): phosphatidylinositol 4,5-bisphosphate 3-kinase catalytic subunit delta isoform [K00922; EC 2.7.1.153]
- Pten (101745952): phosphatidylinositol 3,4,5-trisphosphate 3-phosphatase and dual-specificity protein phosphatase PTEN isoform X2 [K01110; EC 3.1.3.16, 3.1.3.48, 3.1.3.67]
- Pdk1 (101746352): 3-phosphoinositide-dependent protein kinase 1 isoform X1 [K06276; EC 2.7.11.1]
- Akt (100141438): RAC serine/threonine-protein kinase [K04456; EC 2.7.11.1]
- Sin1 (101741071): stress-activated map kinase-interacting protein 1 [K20410]
- rictor (101737267): rapamycin-insensitive companion of mTOR [K08267]
- Rho1 (101739657): ras-like GTP-binding protein Rho1 isoform X1 [K04513]
- Pkc53E (692526): conventional protein kinase C [K02677; EC 2.7.11.13]
